Organism: Physcomitrium patens
Source: MapMan bin assignment (PLAZA 5.0)

Genes assigned to this bin (2):
- LOC112279272 (fructose-1,6-bisphosphatase, cytosolic)
- LOC112290176 (fructose-1,6-bisphosphatase, cytosolic)

MapMan bin: Carbohydrate metabolism > sucrose metabolism > biosynthesis > cytosolic fructose-1,6-bisphosphatase
Identifier: 3.1.2.3
Parent bin: Carbohydrate metabolism > sucrose metabolism > biosynthesis
